Lyases: carbon-carbon lyases (EC 4.1) in the metabolic network rhea_NEIG1 of Neisseria gonorrhoeae (strain ATCC 700825 / FA 1090)

- uroporphyrinogen decarboxylase: 4 CO2 + coproporphyrinogen III <=> 4 H(+) + uroporphyrinogen III [generic compartment 1]. Genes: NGO0362. EC 4.1.1.37
- phosphomethylpyrimidine synthase: 5'-deoxyadenosine + 4-amino-2-methyl-5-(phosphooxymethyl)pyrimidine + 3 H(+) + formate + CO + L-methionine <=> 5-amino-1-(5-phospho-beta-D-ribosyl)imidazole + S-adenosyl-L-methionine [generic compartment 1]. Genes: NGO2041. EC 4.1.99.17
- phosphoenolpyruvate carboxylase: hydrogencarbonate + phosphoenolpyruvate <=> oxaloacetate + phosphate [generic compartment 1]. Genes: NGO2020. EC 4.1.1.31
- indole-3-glycerol-phosphate synthase: CO2 + (1S,2R)-1-C-(indol-3-yl)glycerol 3-phosphate + H2O <=> 1-(2-carboxyphenylamino)-1-deoxy-D-ribulose 5-phosphate + H(+) [generic compartment 1]. Genes: NGO1721. EC 4.1.1.48
- phosphatidylserine decarboxylase: a 1,2-diacyl-sn-glycero-3-phospho-L-serine <=> a 1,2-diacyl-sn-glycero-3-phosphoethanolamine + CO2 [generic compartment 1]. Genes: NGO1206. EC 4.1.1.65
- 4-hydroxy-3-polyprenylbenzoate decarboxylase: a 4-hydroxy-3-(all-trans-polyprenyl)benzoate <=> a 2-(all-trans-polyprenyl)phenol + CO2 [generic compartment 1]. Genes: NGO1345. EC 4.1.1.98
- orotidine-5'-phosphate decarboxylase: orotidine 5'-phosphate + H(+) <=> UMP + CO2 [generic compartment 1]. Genes: NGO0401. EC 4.1.1.23
- aspartate 1-decarboxylase: L-aspartate + H(+) <=> CO2 + beta-alanine [generic compartment 1]. Genes: NGO0620. EC 4.1.1.11
- anthranilate synthase: anthranilate + H(+) + pyruvate + L-glutamate <=> chorismate + L-glutamine [generic compartment 1]. Genes: NGO0872. EC 4.1.3.27
